AGORA2 Eggerthella lenta DSM 11767: Nucleotide interconversion
Organism: Eggerthella lenta DSM 11767
49 reactions and 48 genes.

reaction | equation | compartment | EC | gene rule | PMID
Adenylate Kinase | AMP + ATP ⇌ 2 ADP | cytosol | 2.7.4.3 | Eggerthella_lenta_DSM11767.CDS.1284 or Eggerthella_lenta_DSM11767.CDS.1284_CDS | -
adenylate kinase (Inorganic triphosphate) | AMP + triphosphate(5-) ⇌ ADP + Diphosphate | cytosol | 2.7.4.3 | Eggerthella_lenta_DSM11767.CDS.1284_CDS or Eggerthella_lenta_DSM11767.CDS.1284 | -
Adenylosuccinate Synthase | L-aspartate + GTP + IMP → N6-(1,2-Dicarboxyethyl)-AMP + GDP + 2 H+ + phosphate | cytosol | 6.3.4.4 | Eggerthella_lenta_DSM11767.CDS.304 or Eggerthella_lenta_DSM11767.CDS.304_CDS | -
3, 5-Bisphosphate Nucleotidase | H2O + adenosine 3,5-bismonophosphate(4-) → AMP + phosphate | cytosol | 3.1.3.7, 3.1.3.97 | - | -
Cytidylate Kinase (CMP) | ATP + CMP ⇌ ADP + CDP | cytosol | 2.7.4.14, 2.7.4.25 | Eggerthella_lenta_DSM11767.CDS.22_CDS or Eggerthella_lenta_DSM11767.CDS.22 or Eggerthella_lenta_DSM11767.CDS.2468_CDS or Eggerthella_lenta_DSM11767.CDS.2468 | -
Nucleoside-Diphosphate Kinase (ATP:CDP) | ATP + CDP ⇌ ADP + CTP | cytosol | 2.7.4.6 | Eggerthella_lenta_DSM11767.CDS.983_CDS or Eggerthella_lenta_DSM11767.CDS.983 | -
dCTP deaminase | CTP + H2O + H+ → Ammonium + UTP | cytosol | 3.5.4.13 | Eggerthella_lenta_DSM11767.CDS.980 or Eggerthella_lenta_DSM11767.CDS.980_CDS | -
CTP Synthase (NH3) | ATP + Ammonium + UTP → ADP + CTP + 2 H+ + phosphate | cytosol | 6.3.4.2 | Eggerthella_lenta_DSM11767.CDS.844_CDS or Eggerthella_lenta_DSM11767.CDS.844 | -
ribonucleoside-triphosphate reductase (CTP) | CTP + Reduced thioredoxin → dCTP + H2O + Oxidized thioredoxin | cytosol | 1.17.4.2 | Eggerthella_lenta_DSM11767.CDS.2362 or Eggerthella_lenta_DSM11767.CDS.2362_CDS or Eggerthella_lenta_DSM11767.CDS.1795_CDS or Eggerthella_lenta_DSM11767.CDS.2553_CDS or Eggerthella_lenta_DSM11767.CDS.2553 or Eggerthella_lenta_DSM11767.CDS.1795 | -
dCTP deaminase | dCTP + H2O + H+ → dUTP + Ammonium | cytosol | 3.5.4.13 | Eggerthella_lenta_DSM11767.CDS.980 or Eggerthella_lenta_DSM11767.CDS.980_CDS | -
Nucleoside-Diphosphate Kinase (ATP:dUDP) | ATP + dUDP ⇌ ADP + dUTP | cytosol | 2.7.4.6 | Eggerthella_lenta_DSM11767.CDS.983_CDS or Eggerthella_lenta_DSM11767.CDS.983 | -
Nucleoside-Diphosphate Kinase (ATP:dCDP) | ATP + dCDP ⇌ ADP + dCTP | cytosol | 2.7.4.6 | Eggerthella_lenta_DSM11767.CDS.983_CDS or Eggerthella_lenta_DSM11767.CDS.983 | -
Nucleoside-Diphosphate Kinase (ATP:UDP) | ATP + UDP ⇌ ADP + UTP | cytosol | 2.7.4.6 | Eggerthella_lenta_DSM11767.CDS.983 or Eggerthella_lenta_DSM11767.CDS.983_CDS | -
ribonucleoside-triphosphate reductase (UTP) | Reduced thioredoxin + UTP → dUTP + H2O + Oxidized thioredoxin | cytosol | 1.17.4.2 | Eggerthella_lenta_DSM11767.CDS.1795_CDS or Eggerthella_lenta_DSM11767.CDS.2362_CDS or Eggerthella_lenta_DSM11767.CDS.2362 or Eggerthella_lenta_DSM11767.CDS.2553_CDS or Eggerthella_lenta_DSM11767.CDS.1795 or Eggerthella_lenta_DSM11767.CDS.2553 | -
Ribonucleoside-Diphosphate Reductase (CDP) | CDP + Reduced thioredoxin → dCDP + H2O + Oxidized thioredoxin | cytosol | 1.17.4.1 | (Eggerthella_lenta_DSM11767.CDS.2642_CDS or Eggerthella_lenta_DSM11767.CDS.2642) or (Eggerthella_lenta_DSM11767.CDS.2641_CDS or Eggerthella_lenta_DSM11767.CDS.2641) | -
Cytidylate Kinase (dCMP) | ATP + dCMP ⇌ ADP + dCDP | cytosol | 2.7.4.13, 2.7.4.14, 2.7.4.25 | Eggerthella_lenta_DSM11767.CDS.22 or Eggerthella_lenta_DSM11767.CDS.22_CDS or Eggerthella_lenta_DSM11767.CDS.2468 or Eggerthella_lenta_DSM11767.CDS.2468_CDS | -
Deoxyguanylate Kinase (dGMP:ATP) | ATP + dGMP ⇌ ADP + dGDP | cytosol | 2.7.4.12, 2.7.4.13, 2.7.4.8 | (Eggerthella_lenta_DSM11767.CDS.2162_CDS or Eggerthella_lenta_DSM11767.CDS.2162) or (Eggerthella_lenta_DSM11767.CDS.2162 or Eggerthella_lenta_DSM11767.CDS.2162_CDS) | -
Nucleoside-Diphosphate Kinase (ATP:dGDP) | ATP + dGDP ⇌ ADP + dGTP | cytosol | 2.7.4.6 | Eggerthella_lenta_DSM11767.CDS.983 or Eggerthella_lenta_DSM11767.CDS.983_CDS | -
Deoxyuridine Phosphorylase | Deoxyuridine + phosphate ⇌ 2-Deoxy-D-ribose 1-phosphate + uracil | cytosol | 2.4.2.1, 2.4.2.2, 2.4.2.3, 2.4.2.4 | Eggerthella_lenta_DSM11767.CDS.3340 or Eggerthella_lenta_DSM11767.CDS.3340_CDS | -
IMP Dehydrogenase | H2O + IMP + NAD+ → H+ + NADH + Xanthosine 5-phosphate | cytosol | 1.1.1.205 | Eggerthella_lenta_DSM11767.CDS.1530 or Eggerthella_lenta_DSM11767.CDS.1530_CDS | -
GMP Synthase | ATP + L-glutamine + H2O + Xanthosine 5-phosphate → AMP + L-glutamate + GMP + 2 H+ + Diphosphate | cytosol | 6.3.5.2 | Eggerthella_lenta_DSM11767.CDS.573_CDS or Eggerthella_lenta_DSM11767.CDS.573 or Eggerthella_lenta_DSM11767.CDS.3129 or Eggerthella_lenta_DSM11767.CDS.3129_CDS or Eggerthella_lenta_DSM11767.CDS.185_CDS or Eggerthella_lenta_DSM11767.CDS.185 | -
Guanylate Kinase (GMP:ATP) | ATP + GMP ⇌ ADP + GDP | cytosol | 2.7.4.8 | (Eggerthella_lenta_DSM11767.CDS.2162 or Eggerthella_lenta_DSM11767.CDS.2162_CDS) or (Eggerthella_lenta_DSM11767.CDS.2162_CDS or Eggerthella_lenta_DSM11767.CDS.2162) | -
guanylate kinase (GMPdATP) | dATP + GMP ⇌ dADP + GDP | cytosol | 2.7.4.8 | Eggerthella_lenta_DSM11767.CDS.2162_CDS or Eggerthella_lenta_DSM11767.CDS.2162 | -
Nucleoside-Diphosphate Kinase (ATP:dADP) | ATP + dADP ⇌ ADP + dATP | cytosol | 2.7.4.6 | Eggerthella_lenta_DSM11767.CDS.983 or Eggerthella_lenta_DSM11767.CDS.983_CDS | -
ATP:AMP Phosphotransferase Ec:2.7.4.11 | ATP + dAMP(2-) ⇌ ADP + dADP | cytosol | 2.7.4.11 | Eggerthella_lenta_DSM11767.CDS.1284 or Eggerthella_lenta_DSM11767.CDS.1284_CDS | -
5-Nucleotidase (GMP) | GMP + H2O → Guanosine + phosphate | cytosol | 3.1.3.5 | Eggerthella_lenta_DSM11767.CDS.3101_CDS or Eggerthella_lenta_DSM11767.CDS.3101 | -
Guanosine Aminohydrolase | Guanosine + H2O + H+ ⇌ Ammonium + xanthosine | cytosol | 3.5.4.15 | Eggerthella_lenta_DSM11767.CDS.2070_CDS or Eggerthella_lenta_DSM11767.CDS.2070 | -
Purine-Nucleoside Phosphorylase (Xanthosine) | phosphate + xanthosine ⇌ alpha-D-Ribose 1-phosphate + Xanthine | cytosol | 2.4.2.-, 2.4.2.1 | Eggerthella_lenta_DSM11767.CDS.3340 or Eggerthella_lenta_DSM11767.CDS.3340_CDS | -
Purine-Nucleoside Phosphorylase (Adenosine) | Adenosine + phosphate ⇌ Adenine + alpha-D-Ribose 1-phosphate | cytosol | 2.4.2.1 | Eggerthella_lenta_DSM11767.CDS.3340_CDS or Eggerthella_lenta_DSM11767.CDS.3340 | -
adenine deaminase | Adenine + H2O + H+ → Hypoxanthine + Ammonium | cytosol | 3.5.4.2 | Eggerthella_lenta_DSM11767.CDS.1151_CDS or Eggerthella_lenta_DSM11767.CDS.1151 | -
5-Nucleotidase (XMP) | H2O + Xanthosine 5-phosphate → phosphate + xanthosine | cytosol | 3.1.3.5 | Eggerthella_lenta_DSM11767.CDS.3101_CDS or Eggerthella_lenta_DSM11767.CDS.3101 | -
Nucleoside-Diphosphate Kinase (ATP:GDP) | ATP + GDP ⇌ ADP + GTP | cytosol | 2.7.4.6 | Eggerthella_lenta_DSM11767.CDS.983_CDS or Eggerthella_lenta_DSM11767.CDS.983 | -
ATP:nucleoside-phosphate phosphotransferase | ATP + Nucleoside phosphate ⇌ ADP + Nucleoside diphosphate | cytosol | - | Eggerthella_lenta_DSM11767.CDS.2162_CDS or Eggerthella_lenta_DSM11767.CDS.2162 | -
5-Nucleotidase (dAMP) | dAMP(2-) + H2O → 2-deoxyadenosine + phosphate | cytosol | 3.1.3.5, 3.1.3.89 | Eggerthella_lenta_DSM11767.CDS.3101_CDS or Eggerthella_lenta_DSM11767.CDS.3101 | -
5-Nucleotidase (AMP) | AMP + H2O → Adenosine + phosphate | cytosol | 3.1.3.5 | Eggerthella_lenta_DSM11767.CDS.3101 or Eggerthella_lenta_DSM11767.CDS.3101_CDS | -
Adenosine Kinase | Adenosine + ATP → ADP + AMP + H+ | cytosol | 2.7.1.20, 2.7.1.74 | Eggerthella_lenta_DSM11767.CDS.2284 or Eggerthella_lenta_DSM11767.CDS.2284_CDS | -
5-Nucleotidase (dGMP) | dGMP + H2O → Deoxyguanosine + phosphate | cytosol | 3.1.3.5, 3.1.3.89 | Eggerthella_lenta_DSM11767.CDS.3101 or Eggerthella_lenta_DSM11767.CDS.3101_CDS | -
Ribonucleoside-Diphosphate Reductase (ADP) | ADP + Reduced thioredoxin → dADP + H2O + Oxidized thioredoxin | cytosol | 1.17.4.1 | (Eggerthella_lenta_DSM11767.CDS.2642_CDS or Eggerthella_lenta_DSM11767.CDS.2642) or (Eggerthella_lenta_DSM11767.CDS.2641_CDS or Eggerthella_lenta_DSM11767.CDS.2641) | -
Ribonucleoside-Diphosphate Reductase (GDP) | GDP + Reduced thioredoxin → dGDP + H2O + Oxidized thioredoxin | cytosol | 1.17.4.1 | (Eggerthella_lenta_DSM11767.CDS.2642 or Eggerthella_lenta_DSM11767.CDS.2642_CDS) or (Eggerthella_lenta_DSM11767.CDS.2641_CDS or Eggerthella_lenta_DSM11767.CDS.2641) | -
Ribonucleoside-Diphosphate Reductase (UDP) | Reduced thioredoxin + UDP → dUDP + H2O + Oxidized thioredoxin | cytosol | 1.17.4.1 | (Eggerthella_lenta_DSM11767.CDS.2642 or Eggerthella_lenta_DSM11767.CDS.2642_CDS) or (Eggerthella_lenta_DSM11767.CDS.2641 or Eggerthella_lenta_DSM11767.CDS.2641_CDS) | -
ATP:dUMP Phosphotransferase | ATP + dUMP ⇌ ADP + dUDP | cytosol | 3.2.1.18 | Eggerthella_lenta_DSM11767.CDS.2162 or Eggerthella_lenta_DSM11767.CDS.2162_CDS | -
ribonucleoside-triphosphate reductase (ATP) | ATP + Reduced thioredoxin → dATP + H2O + Oxidized thioredoxin | cytosol | 1.17.4.2 | Eggerthella_lenta_DSM11767.CDS.2553_CDS or Eggerthella_lenta_DSM11767.CDS.1795_CDS or Eggerthella_lenta_DSM11767.CDS.2362 or Eggerthella_lenta_DSM11767.CDS.2362_CDS or Eggerthella_lenta_DSM11767.CDS.2553 or Eggerthella_lenta_DSM11767.CDS.1795 | -
ribonucleoside-triphosphate reductase (GTP) | GTP + Reduced thioredoxin → dGTP + H2O + Oxidized thioredoxin | cytosol | 1.17.4.2 | Eggerthella_lenta_DSM11767.CDS.1795 or Eggerthella_lenta_DSM11767.CDS.2553 or Eggerthella_lenta_DSM11767.CDS.1795_CDS or Eggerthella_lenta_DSM11767.CDS.2362_CDS or Eggerthella_lenta_DSM11767.CDS.2362 or Eggerthella_lenta_DSM11767.CDS.2553_CDS | -
thymidylate synthase  (Flavin-dependent, NAD) | dUMP + FADH2 + 5,10-Methylenetetrahydrofolate → dTMP + FAD + 5,6,7,8-Tetrahydrofolate | cytosol | 2.1.1.148 | - | -
DTMP Kinase | ATP + dTMP → ADP + dTDP | cytosol | 2.7.4.12, 2.7.4.13, 2.7.4.9 | Eggerthella_lenta_DSM11767.CDS.2007_CDS or Eggerthella_lenta_DSM11767.CDS.2007 or Eggerthella_lenta_DSM11767.CDS.2814 or Eggerthella_lenta_DSM11767.CDS.2814_CDS | -
Nucleoside-Diphosphate Kinase (ATP:dTDP) | ATP + dTDP ⇌ ADP + dTTP | cytosol | 2.7.4.6 | Eggerthella_lenta_DSM11767.CDS.983_CDS or Eggerthella_lenta_DSM11767.CDS.983 | -
UMP Kinase | ATP + UMP ⇌ ADP + UDP | cytosol | 2.7.4.14, 2.7.4.22, 2.7.4.4 | (Eggerthella_lenta_DSM11767.CDS.1284 or Eggerthella_lenta_DSM11767.CDS.1284_CDS) or (Eggerthella_lenta_DSM11767.CDS.2162 or Eggerthella_lenta_DSM11767.CDS.2162_CDS) | -
ITPcytidine 5-phosphotransferase | Cytidine + ITP(3-) → CMP + H+ + IDP(3-) | cytosol | 2.7.4.14 | Eggerthella_lenta_DSM11767.CDS.2468 or Eggerthella_lenta_DSM11767.CDS.2468_CDS or Eggerthella_lenta_DSM11767.CDS.22 or Eggerthella_lenta_DSM11767.CDS.22_CDS | -
Nucleoside-Diphosphate Kinase (ATP:IDP) | ATP + IDP(3-) ⇌ ADP + ITP(3-) | cytosol | 2.7.4.6 | Eggerthella_lenta_DSM11767.CDS.983 or Eggerthella_lenta_DSM11767.CDS.983_CDS | -

Genes: Eggerthella_lenta_DSM11767.CDS.1151_CDS, Eggerthella_lenta_DSM11767.CDS.1151, Eggerthella_lenta_DSM11767.CDS.1284, Eggerthella_lenta_DSM11767.CDS.1284_CDS, Eggerthella_lenta_DSM11767.CDS.2284, Eggerthella_lenta_DSM11767.CDS.2284_CDS, Eggerthella_lenta_DSM11767.CDS.304, Eggerthella_lenta_DSM11767.CDS.304_CDS, Eggerthella_lenta_DSM11767.CDS.844_CDS, Eggerthella_lenta_DSM11767.CDS.844, Eggerthella_lenta_DSM11767.CDS.2468, Eggerthella_lenta_DSM11767.CDS.2468_CDS, Eggerthella_lenta_DSM11767.CDS.22, Eggerthella_lenta_DSM11767.CDS.22_CDS, Eggerthella_lenta_DSM11767.CDS.980, Eggerthella_lenta_DSM11767.CDS.980_CDS, Eggerthella_lenta_DSM11767.CDS.2162_CDS, Eggerthella_lenta_DSM11767.CDS.2162, Eggerthella_lenta_DSM11767.CDS.2007_CDS, Eggerthella_lenta_DSM11767.CDS.2007, Eggerthella_lenta_DSM11767.CDS.2814, Eggerthella_lenta_DSM11767.CDS.2814_CDS, Eggerthella_lenta_DSM11767.CDS.3340, Eggerthella_lenta_DSM11767.CDS.3340_CDS, Eggerthella_lenta_DSM11767.CDS.573_CDS, Eggerthella_lenta_DSM11767.CDS.573, Eggerthella_lenta_DSM11767.CDS.3129, Eggerthella_lenta_DSM11767.CDS.3129_CDS, Eggerthella_lenta_DSM11767.CDS.185_CDS, Eggerthella_lenta_DSM11767.CDS.185, Eggerthella_lenta_DSM11767.CDS.1530, Eggerthella_lenta_DSM11767.CDS.1530_CDS, Eggerthella_lenta_DSM11767.CDS.983_CDS, Eggerthella_lenta_DSM11767.CDS.983, Eggerthella_lenta_DSM11767.CDS.3101_CDS, Eggerthella_lenta_DSM11767.CDS.3101, Eggerthella_lenta_DSM11767.CDS.2642_CDS, Eggerthella_lenta_DSM11767.CDS.2642, Eggerthella_lenta_DSM11767.CDS.2641_CDS, Eggerthella_lenta_DSM11767.CDS.2641, Eggerthella_lenta_DSM11767.CDS.2553_CDS, Eggerthella_lenta_DSM11767.CDS.1795_CDS, Eggerthella_lenta_DSM11767.CDS.2362, Eggerthella_lenta_DSM11767.CDS.2362_CDS, Eggerthella_lenta_DSM11767.CDS.2553, Eggerthella_lenta_DSM11767.CDS.1795, Eggerthella_lenta_DSM11767.CDS.2070_CDS, Eggerthella_lenta_DSM11767.CDS.2070